Organism: Paracoccus onubensis. Proteins placed by automatic annotation (unreviewed entries).

Sub-pathway: isocitrate from oxaloacetate
Step 1 of 2: citrate synthase (unknown stereospecificity) (EC 2.3.3.16); citrate (Si)-synthase (EC 2.3.3.1). Genes: D3P04_17250 (A0A418SQF5)
  oxaloacetate + acetyl-CoA + H2O = citrate + CoA + H(+) [RHEA:16845]
Step 2 of 2: aconitate hydratase (EC 4.2.1.3). Genes: acnA (D3P04_12375, A0A418STY5)
  citrate = D-threo-isocitrate [RHEA:10336]
Step 2 of 2: aconitate hydratase (EC 4.2.1.3); 2-methylisocitrate dehydratase (EC 4.2.1.99). Genes: acnA (D3P04_12120, A0A418SVU7)
  citrate = D-threo-isocitrate [RHEA:10336]
  (2S,3R)-3-hydroxybutane-1,2,3-tricarboxylate = 2-methyl-cis-aconitate + H2O [RHEA:17941]

Sub-pathway: succinate from succinyl-CoA (ligase route)
Step 1 of 1: succinate--CoA ligase (ADP-forming) (EC 6.2.1.5); succinate--CoA ligase (GDP-forming) (EC 6.2.1.4). Genes: sucD (D3P04_15275, A0A418SS08), sucD (D3P04_12740, A0A418SUB6), sucD (D3P04_06090, A0A418T258)
  succinate + ATP + CoA = succinyl-CoA + ADP + phosphate [RHEA:17661]
  GTP + succinate + CoA = succinyl-CoA + GDP + phosphate [RHEA:22120]
Step 1 of 1: succinate--CoA ligase (ADP-forming) (EC 6.2.1.5); succinate--CoA ligase (GDP-forming) (EC 6.2.1.4); malate--CoA ligase (EC 6.2.1.9). Genes: sucC (D3P04_15280, A0A418SSA2), sucC (D3P04_12745, A0A418SU76), sucC (D3P04_06085, A0A418T273)
  succinate + ATP + CoA = succinyl-CoA + ADP + phosphate [RHEA:17661]
  GTP + succinate + CoA = succinyl-CoA + GDP + phosphate [RHEA:22120]
  (S)-malate + ATP + CoA = (S)-malyl-CoA + ADP + phosphate [RHEA:26193]

Sub-pathway: fumarate from succinate (eukaryal route)
Step 1 of 1: succinate dehydrogenase (EC 1.3.5.1). Genes: D3P04_15325 (A0A418SS10), D3P04_15345 (A0A418SSB9)
  a quinone + succinate = fumarate + a quinol [RHEA:40523]

Sub-pathway: (S)-malate from fumarate
Step 1 of 1: fumarate hydratase (EC 4.2.1.2). Genes: fumC (D3P04_02055, A0A418T877)
  (S)-malate = fumarate + H2O [RHEA:12460]

Not placed at a step:
Other members. Genes: D3P04_13720 (A0A418SSX2)

Pathway: tricarboxylic acid cycle (carbohydrate metabolism) in Paracoccus onubensis.
